One subsystem of EMBL GEMs Lutibacter agarilyticus DSM 29150, a genome-scale metabolic model of Lutibacter agarilyticus DSM 29150: 17 reactions and 12 genes.
The model file names no subsystems; reactions are grouped by the subsystem or pathway that their identifiers have in BiGG, VMH, KEGG or MetaCyc, so a group may be only a fragment of its pathway.

1. Adenosylhomocysteinase, EC 3.3.1.1
   S-Adenosyl-L-homocysteine + H2O <-> Adenosine + L-Homocysteine  (cytosol)
   Genes: WP_089382290.1

2. Cystathionine beta synthase, EC 4.2.1.22
   L-Homocysteine + L-Serine -> L-Cystathionine + H2O  (cytosol)
   Genes: WP_089381168.1

3. Cystathionine g lyase, EC 4.4.1.1
   L-Cystathionine + H2O -> 2-Oxobutanoate + L-Cysteine + Ammonium  (cytosol)

4. O-succinylhomoserine lyase (L-cysteine), EC 2.5.1.48
   L-Cysteine + O-Succinyl-L-homoserine -> L-Cystathionine + H+ + Succinate  (cytosol)
   Genes: WP_089382033.1

5. Methionine synthase, EC 2.1.1.13
   5-Methyltetrahydrofolate + L-Homocysteine -> H+ + L-Methionine + 5,6,7,8-Tetrahydrofolate  (cytosol)
   Genes: WP_089379781.1 or WP_089382062.1

6. Methionine adenosyltransferase, EC 2.5.1.6
   ATP + H2O + L-Methionine -> S-Adenosyl-L-methionine + Phosphate + Diphosphate  (cytosol)
   Genes: WP_089382302.1

7. Methionine g lyase, EC 4.4.1.11
   H2O + L-Methionine -> 2-Oxobutanoate + Ammonium + Methanethiol  (cytosol)
   Genes: WP_089382035.1

8. Methionine oxidation (spontaneous)
   Hydrogen peroxide + L-Methionine -> H2O + L-Methionine Sulfoxide  (cytosol)
   Genes: none (spontaneous)

9. L-methionine-S-oxide reductase, EC 1.8.4.14
   L-Methionine Sulfoxide + Reduced thioredoxin -> H2O + L-Methionine + Oxidized thioredoxin  (cytosol)
   Genes: WP_089379741.1

10. Methionine oxidation 2 (spontaneous)
   Hydrogen peroxide + L-Methionine -> H2O + L-methionine-R-sulfoxide  (cytosol)
   Genes: none (spontaneous)

11. L-methionine-R-sulfoxide reductase, EC 1.8.4.14
   L-methionine-R-sulfoxide + Reduced thioredoxin -> H2O + L-Methionine + Oxidized thioredoxin  (cytosol)
   Genes: WP_089379741.1 or WP_089382825.1 or (WP_089380352.1 and WP_089382825.1) or (WP_089382064.1 and WP_089382825.1)

12. METS, EC 2.1.1.13
   5-Methyltetrahydrofolate + L-Homocysteine -> L-Methionine + 5,6,7,8-Tetrahydrofolate  (cytosol)
   Genes: WP_089382062.1

13. S-adenosylhomocysteine nucleosidase, EC 3.2.2.9
   S-Adenosyl-L-homocysteine + H2O -> Adenine + S-Ribosyl-L-homocysteine  (cytosol)
   Genes: WP_089381890.1

14. Homoserine O trans acetylase, EC 2.3.1.31
   Acetyl-CoA + L-Homoserine <-> CoA + O Acetyl L homoserine  (cytosol)
   Genes: WP_089382033.1

15. O acetylhomoserine  thiol  lyase, EC 2.5.1.49
   Hydrogen sulfide + O Acetyl L homoserine -> Acetate + H+ + L-Homocysteine  (cytosol)
   Genes: WP_089382033.1

16. Homoserine O-succinyltransferase, EC 2.3.1.46
   L-Homoserine + Succinyl-CoA -> CoA + O-Succinyl-L-homoserine  (cytosol)

17. O-succinylhomoserine lyase (H2S), EC 2.5.1.48
   Hydrogen sulfide + O-Succinyl-L-homoserine -> H+ + L-Homocysteine + Succinate  (cytosol)
   Genes: WP_089382033.1

Genes: WP_089382290.1, WP_089381890.1, WP_089382033.1, WP_089381168.1, WP_089382302.1, WP_089382035.1, WP_089379781.1, WP_089382062.1, WP_089379741.1, WP_089382825.1, WP_089380352.1, WP_089382064.1

Subsystem: Methionine Metabolism